L-leucine biosynthesis in Xanthomarina maritima

Class: Amino-acid biosynthesis. Proteins placed by automatic annotation (unreviewed entries).

Sub-pathway: L-leucine from 3-methyl-2-oxobutanoate
Step 4 of 4: branched-chain-amino-acid transaminase (EC 2.6.1.42). Genes: FVF61_04720 (A0A5D0GEZ1)
  L-isoleucine + 2-oxoglutarate = (S)-3-methyl-2-oxopentanoate + L-glutamate [RHEA:24801]
  L-valine + 2-oxoglutarate = 3-methyl-2-oxobutanoate + L-glutamate [RHEA:24813]
  L-leucine + 2-oxoglutarate = 4-methyl-2-oxopentanoate + L-glutamate [RHEA:18321]
Step 4 of 4: branched-chain-amino-acid transaminase (EC 2.6.1.42). Genes: FVF61_08705 (A0A5D0G6A8)
  L-valine + 2-oxoglutarate = 3-methyl-2-oxobutanoate + L-glutamate [RHEA:24813]
  L-isoleucine + 2-oxoglutarate = (S)-3-methyl-2-oxopentanoate + L-glutamate [RHEA:24801]
  L-leucine + 2-oxoglutarate = 4-methyl-2-oxopentanoate + L-glutamate [RHEA:18321]
